UDP-N-acetyl-alpha-D-glucosamine biosynthesis in Allolucifera butyrica

Class: Nucleotide-sugar biosynthesis. Proteins placed by automatic annotation (unreviewed entries).

Sub-pathway: UDP-N-acetyl-alpha-D-glucosamine from N-acetyl-alpha-D-glucosamine 1-phosphate
Step 1 of 1: UDP-N-acetylglucosamine diphosphorylase (EC 2.7.7.23); glucosamine-1-phosphate N-acetyltransferase (EC 2.3.1.157). Genes: glmU (LUCI_1792, A0A498R1R5)
  N-acetyl-alpha-D-glucosamine 1-phosphate + UTP + H(+) = UDP-N-acetyl-alpha-D-glucosamine + diphosphate [RHEA:13509]
  alpha-D-glucosamine 1-phosphate + acetyl-CoA = N-acetyl-alpha-D-glucosamine 1-phosphate + CoA + H(+) [RHEA:13725]
